Organism: Maritalea mobilis. Proteins placed by automatic annotation (unreviewed entries).

Member: anhydro-N-acetylmuramic acid kinase (EC 2.7.1.170). Genes: anmK (ATL17_0057, A0A4R6VQ47)
  1,6-anhydro-N-acetyl-beta-muramate + ATP + H2O = N-acetyl-D-muramate 6-phosphate + ADP + H(+) [RHEA:24952]
Member: N-acetylmuramic acid 6-phosphate etherase (EC 4.2.1.126). Genes: murQ (ATL17_2400, A0A4R6VVU5)
  N-acetyl-D-muramate 6-phosphate + H2O = N-acetyl-D-glucosamine 6-phosphate + (R)-lactate [RHEA:26410]

Pathway: peptidoglycan recycling (cell wall biogenesis) in Maritalea mobilis.
